L-fucose metabolism in Citrobacter telavivensis

Class: Carbohydrate metabolism. Proteins placed by automatic annotation (unreviewed entries).

Member: L-fucose mutarotase (EC 5.1.3.29); D-ribose pyranase (EC 5.4.99.62). Genes: fucU (GBB84_03435, A0A6L5E652)
  alpha-L-fucose = beta-L-fucose [RHEA:25580]
  beta-D-ribopyranose = beta-D-ribofuranose [RHEA:25432]
